Pathway: Methane metabolism - Malassezia restricta
KEGG pathway mrt00680
Organism: Malassezia restricta (Eukaryotes > Fungi > Basidiomycetes > Malasseziomycetes)
The steps and any description are KEGG's general ones. This genome's genes are matched to them by orthology.
Class: Metabolism > Energy metabolism

Formaldehyde assimilation, xylulose monophosphate pathway (module M00344, partly present):
(1) Formaldehyde => Glycerone. Reaction R01440. No gene is listed for this step.
(2) Glycerone => Glycerone phosphate. ATP + Glycerone <=> ADP + Glycerone phosphate (R01011, EC 2.7.1.29). Catalysed by triose/dihydroxyacetone kinase / FAD-AMP lyase (cyclizing): MRET_0047.
(3) Glycerone phosphate <=> D-Fructose 1,6-bisphosphate. D-Fructose 1,6-bisphosphate <=> Glycerone phosphate + D-Glyceraldehyde 3-phosphate (R01068, EC 4.1.2.13). Catalysed by fructose-bisphosphate aldolase, class II: MRET_0291.
(4) D-Fructose 1,6-bisphosphate => D-Fructose 6-phosphate. D-Fructose 1,6-bisphosphate + H2O <=> D-Fructose 6-phosphate + Orthophosphate (R00762, EC 3.1.3.11). Catalysed by fructose-1,6-bisphosphatase I: MRET_0966.

Serine biosynthesis, glycerate-3P => serine (module M00020, partly present):
(1) 3-Phospho-D-glycerate => 3-Phosphonooxypyruvate. 3-Phospho-D-glycerate + NAD+ <=> 3-Phosphonooxypyruvate + NADH + H+ (R01513, EC 1.1.1.95). Catalysed by D-3-phosphoglycerate dehydrogenase / 2-oxoglutarate reductase: MRET_2970.
(2) 3-Phosphonooxypyruvate => O-Phospho-L-serine. O-Phospho-L-serine + 2-Oxoglutarate <=> 3-Phosphonooxypyruvate + L-Glutamate (R04173, EC 2.6.1.52). Catalysed by phosphoserine aminotransferase: MRET_1261.
(3) O-Phospho-L-serine => L-Serine. Reaction R00582. No gene is listed for this step.

Further reactions:
- Glycine => L-Serine. 5,10-Methylenetetrahydrofolate + Glycine + H2O <=> Tetrahydrofolate + L-Serine (R00945, EC 2.1.2.1). Catalysed by glycine hydroxymethyltransferase: MRET_0897.
- L-Serine => Hydroxypyruvate. L-Serine + Glyoxylate <=> Hydroxypyruvate + Glycine (R00588, EC 2.6.1.45). Catalysed by alanine-glyoxylate transaminase / serine-glyoxylate transaminase / serine-pyruvate transaminase: MRET_2093.
- 2-Phospho-D-glycerate <=> Phosphoenolpyruvate. 2-Phospho-D-glycerate <=> Phosphoenolpyruvate + H2O (R00658, EC 4.2.1.11). Catalysed by enolase 1/2/3: MRET_4012.
- Acetate <=> Acetyl-CoA. ATP + Acetate + CoA <=> AMP + Diphosphate + Acetyl-CoA (R00235, EC 6.2.1.1). Catalysed by acetyl-CoA synthetase: MRET_1326.
- D-Fructose 6-phosphate => D-Fructose 1,6-bisphosphate. ATP + D-Fructose 6-phosphate <=> ADP + D-Fructose 1,6-bisphosphate (R00756, EC 2.7.1.11). Catalysed by 6-phosphofructokinase 1: MRET_0018.
- L-Serine => 5,10-Methylenetetrahydromethanopterin. L-Serine + 5,6,7,8-Tetrahydromethanopterin <=> 5,10-Methylenetetrahydromethanopterin + Glycine + H2O (R09099, EC 2.1.2.1). Catalysed by glycine hydroxymethyltransferase: MRET_0897.
- 2-Phospho-D-glycerate <=> 3-Phospho-D-glycerate (R01518, EC 5.4.2.11). Catalysed by 2,3-bisphosphoglycerate-dependent phosphoglycerate mutase: MRET_1229; 2,3-bisphosphoglycerate-dependent phosphoglycerate mutase: MRET_1915.
- S-(Hydroxymethyl)glutathione => S-Formylglutathione. S-(Hydroxymethyl)glutathione + NAD+ <=> S-Formylglutathione + NADH + H+ (R06983, EC 1.1.1.284). Catalysed by S-(hydroxymethyl)glutathione dehydrogenase / alcohol dehydrogenase: MRET_1278.
- S-Formylglutathione => Formate. S-Formylglutathione + H2O <=> Formate + Glutathione (R00527, EC 3.1.2.12). Catalysed by S-formylglutathione hydrolase: MRET_1842.
